Mureine biosynthesis in Paraneptunicella aestuarii NBU2194

Genome GCF_019900845.1 (Gammaproteobacteria); 10 of 11 orthologous groups present.

- MurA, UDP-N-acetylglucosamine enolpyruvyl transferase (COG0766; EC 2.5.1.7): KIH87_RS17585 (WP_232359158.1, 421 aa)
  phosphoenolpyruvate + UDP-N-acetyl-alpha-D-glucosamine = UDP-N-acetyl-3-O-(1-carboxyvinyl)-alpha-D-glucosamine + phosphate
- MurB, UDP-N-acetylmuramate dehydrogenase (COG0812; 1.3.1.98): KIH87_RS17205 (WP_232359087.1, 339 aa)
  UDP-N-acetyl-alpha-D-muramate + NADP(+) = UDP-N-acetyl-3-O-(1-carboxyvinyl)-alpha-D-glucosamine + NADPH + H(+)
- MurC, UDP-N-acetylmuramate-alanine ligase (COG0773; EC 6.3.2.8): KIH87_RS15485 (WP_232361506.1, 487 aa), KIH87_RS18820 (WP_232359389.1, 449 aa)
  UDP-N-acetyl-alpha-D-muramate + L-alanine + ATP = UDP-N-acetyl-alpha-D-muramoyl-L-alanine + ADP + phosphate + H(+)
- MurD, UDP-N-acetylmuramoylalanine-D-glutamate ligase (COG0771; EC 6.3.2.9): KIH87_RS15500 (WP_232358757.1, 451 aa)
  UDP-N-acetyl-alpha-D-muramoyl-L-alanine + D-glutamate + ATP = UDP-N-acetyl-alpha-D-muramoyl-L-alanyl-D-glutamate + ADP + phosphate + H(+)
- MurE, UDP-N-acetylmuramyl tripeptide synthase (COG0769; EC 6.3.2.13): KIH87_RS15515 (WP_232358760.1, 512 aa)
  UDP-N-acetyl-alpha-D-muramoyl-L-alanyl-D-glutamate + meso-2,6-diaminopimelate + ATP = UDP-N-acetyl-alpha-D-muramoyl-L-alanyl-gamma-D-glutamyl-meso-2,6-diaminopimelate + ADP + phosphate + H(+)
- MurF, UDP-N-acetylmuramyl pentapeptide synthase (COG0770; EC 6.3.2.10): KIH87_RS15510 (WP_232358759.1, 465 aa)
  UDP-N-acetyl-alpha-D-muramoyl-L-alanyl-gamma-D-glutamyl-L-lysine + D-alanyl-D-alanine + ATP = UDP-N-acetyl-alpha-D-muramoyl-L-alanyl-gamma-D-glutamyl-L-lysyl-D-alanyl-D-alanine + ADP + phosphate + H(+)
- Rfe, UDP-N-acetylmuramyl pentapeptide phosphotransferase/UDP-N-acetylglucosamine-1-phosphate transferase (COG0472; EC 2.7.8.13): KIH87_RS04725 (WP_232360386.1, 315 aa), KIH87_RS15505 (WP_232358758.1, 361 aa)
  UDP-N-acetyl-alpha-D-muramoyl-L-alanyl-gamma-D-glutamyl-L-lysyl-D-alanyl-D-alanine + di-trans,octa-cis-undecaprenyl phosphate = Mur2Ac(oyl-L-Ala-gamma-D-Glu-L-Lys-D-Ala-D-Ala)-di-trans,octa-cis-undecaprenyl diphosphate + UMP
- MurG, UDP-N-acetylglucosamine:LPS N-acetylglucosamine transferase (COG0707; EC 2.4.1.227): KIH87_RS15490 (WP_232358756.1, 376 aa)
  Mur2Ac(oyl-L-Ala-gamma-D-Glu-L-Lys-D-Ala-D-Ala)-di-trans,octa-cis-undecaprenyl diphosphate + UDP-N-acetyl-alpha-D-glucosamine = beta-D-GlcNAc-(1->4)-Mur2Ac(oyl-L-Ala-gamma-D-Glu-L-Lys-D-Ala-D-Ala)-di-trans,octa-cis-undecaprenyl diphosphate + UDP + H(+)
- DdlA, D-alanine-D-alanine ligase (COG1181; EC 6.3.2.4): KIH87_RS15480 (WP_232358755.1, 314 aa)
  2 D-alanine + ATP = D-alanyl-D-alanine + ADP + phosphate + H(+)
- Alr, Alanine racemase (COG0787; EC 5.1.1.1): KIH87_RS11015 (WP_232357930.1, 365 aa)
  L-alanine = D-alanine
Not found in this genome: MurI (COG0796)
